Thiamine diphosphate biosynthesis in Trichormus variabilis ATCC 29413

Class: Cofactor biosynthesis. Proteins placed by automatic annotation (unreviewed entries).

Sub-pathway: thiamine phosphate from 4-amino-2-methyl-5-diphosphomethylpyrimidine and 4-methyl-5-(2-phosphoethyl)-thiazole
Step 1 of 1: thiamine phosphate synthase (EC 2.5.1.3). Genes: thiE (Ava_5047, Q3M2Z2)
  2-(2-carboxy-4-methylthiazol-5-yl)ethyl phosphate + 4-amino-2-methyl-5-(diphosphooxymethyl)pyrimidine + 2 H(+) = thiamine phosphate + CO2 + diphosphate [RHEA:47848]
  2-[(2R,5Z)-2-carboxy-4-methylthiazol-5(2H)-ylidene]ethyl phosphate + 4-amino-2-methyl-5-(diphosphooxymethyl)pyrimidine + 2 H(+) = thiamine phosphate + CO2 + diphosphate [RHEA:47844]
  4-methyl-5-(2-phosphooxyethyl)-thiazole + 4-amino-2-methyl-5-(diphosphooxymethyl)pyrimidine + H(+) = thiamine phosphate + diphosphate [RHEA:22328]

Sub-pathway: thiamine diphosphate from thiamine phosphate
Step 1 of 1: thiamine-phosphate kinase (EC 2.7.4.16). Genes: thiL (Ava_2317, Q3MAQ1)
  thiamine phosphate + ATP = thiamine diphosphate + ADP [RHEA:15913]
